Lipoprotein biosynthesis (diacylglyceryl transfer) in Oleiharenicola lentus

Class: Protein modification. Proteins placed by automatic annotation (unreviewed entries).

Member: phosphatidylglycerol--prolipoprotein diacylglyceryl transferase (EC 2.5.1.145). Genes: lgt (ESB00_13040, A0A4Q1CCZ3)
  L-cysteinyl-[prolipoprotein] + a 1,2-diacyl-sn-glycero-3-phospho-(1'-sn-glycerol) = an S-1,2-diacyl-sn-glyceryl-L-cysteinyl-[prolipoprotein] + sn-glycerol 1-phosphate + H(+) [RHEA:56712]
